Quorum sensing - Candidatus Enterococcus clewellii 9E7_DIV0242
KEGG pathway eclw02024
Organism: Candidatus Enterococcus clewellii 9E7_DIV0242 (Prokaryotes > Bacteria > Bacilli > Lactobacillales)
Genes are placed on KEGG's reference pathway by orthology. The organism may not use every step.
Only part of this genome's gene assignments is listed here.
Class: Cellular Processes > Cellular community - prokaryotes

Quorum sensing (QS) is a regulatory system that allows bacteria to share information about cell density and adjust gene expression accordingly. All QS bacteria produce and release chemical signal molecules called autoinducers (AIs) that increase in concentration as a function of cell density. The most commonly studied AIs belong to one of the following three categories: acylated homoserine lactones, also referred to as AI-1, used by Gram-negative bacteria; peptide signals, used by Gram-positive bacteria; and AI-2, used by both Gram-negative and Gram-positive bacteria. QS can be divided into at least 4 steps: production of AIs by the bacterial cell; release of AIs, either actively or passively, into the surrounding environment; recognition of AIs by specific receptors; and leading to changes in gene regulation once they exceed a threshold concentration. The processes controlled by QS include virulence, competence, conjugation, antibiotic production, motility, sporulation, and biofilm formation.

## Genes
  A5888_001702: peptide ABC transporter ATP-binding protein [K10823]
  A5888_001703: peptide ABC transporter ATP-binding protein [K15583]
